EMBL GEMs Flavobacterium terrae DSM 18829: genome-scale metabolic model of Flavobacterium terrae DSM 18829
Built automatically with CarveMe from the RefSeq genome (Machado et al. 2018, PMID 30192979).

The model has 1291 reactions, 993 metabolites and 491 genes. Metabolites by compartment: cytosol 724, periplasm 145, extracellular space 124.
The model file names no subsystems; reactions are grouped by the subsystem or pathway that their identifiers have in BiGG, VMH, KEGG or MetaCyc, so a group may be only a fragment of its pathway.

Subsystems (reactions, genes):
- Exchange and demand reactions: 126, 0
- Cofactor and Prosthetic Group Biosynthesis: 102, 84
- Cell Envelope Biosynthesis: 98, 33
- Nucleotide Salvage Pathway: 87, 37
- Transport, Inner Membrane: 74, 20
- Transport, Outer Membrane Porin: 61, 2
- Glycerophospholipid metabolism: 59, 9
- Lipopolysaccharide Biosynthesis / Recycling: 44, 20
- Transport: 42, 16
- Alternate Carbon Metabolism: 41, 32
- Membrane Lipid Metabolism: 41, 22
- Transport, extracellular: 36, 11
- Murein Recycling: 30, 14
- Inorganic Ion Transport and Metabolism: 24, 12
- Purine and Pyrimidine Biosynthesis: 23, 20
- Methionine Metabolism: 20, 12
- Tyrosine, Tryptophan, and Phenylalanine Metabolism: 20, 17
- Arginine and proline metabolism: 19, 17
- Reactions with no subsystem: 17, 12
- Lysine metabolism: 16, 7
- Glycolysis / Gluconeogenesis: 16, 17
- Histidine metabolism: 14, 12
- Citric Acid Cycle: 13, 15
- Cysteine Metabolism: 12, 14
- Threonine and Lysine Metabolism: 12, 12
- Valine, leucine, and isoleucine metabolism: 10, 6
- Transport, Outer Membrane: 10, 2
- Amino acids and related molecules: 9, 5
- Folate Metabolism: 9, 6
- Murein Biosynthesis: 9, 6
- Glycine and Serine Metabolism: 8, 9
- Oxidative Phosphorylation: 8, 8
- Tyrosine metabolism: 7, 4
- Lipids: 7, 7
- Pentose phosphate pathway: 7, 7
- Alanine and Aspartate Metabolism: 6, 8
- Valine, leucine and isoleucine degradation: 6, 2
- Nitrogen metabolism: 6, 4
- Anaplerotic Reactions: 6, 7
- NAD Metabolism: 6, 4
- Aromatic Compound degradation: 5, 1
- Glutamate metabolism: 5, 6
- 4 hydroxyphenylacetate catabolism: 4, 2
- Pyruvate metabolism: 4, 3
- Lysine biosynthesis: 4, 3
- Nucleotide Metabolism: 4, 4
- Coenzymes and prosthetic groups: 4, 3
- Amino Acid Metabolism: 4, 2
- Aromatic Compounds Degradation, B Ketoadipate pathway: 4, 1
- Riboflavin metabolism: 3, 3
- Vitamins and Cofactor Biosynthesis: 3, 2
- Nucleotides and nucleic acids: 3, 3
- Methylglyoxal Metabolism: 3, 3
- Sulfur metabolism: 3, 1
- Pyrimidine metabolism: 3, 3
- Folate biosynthesis: 3, 3
- Sterol Biosynthesis: 3, 1
- Glycine, serine, alanine, and threonine metabolism: 3, 2
- Fatty Acid Degradation: 2, 3
- Nucleotides: 2, 3
- TCA cycle: 2, 3
- Glycerolipid metabolism: 2, 2
- Purine metabolism: 2, 2
- Polyprenyl Metabolism: 2, 1
- Fatty acid activation: 2, 1
- Fatty Acid Metabolism: 2, 0
- Energy Metabolism: 2, 1
- Carbohydrates and related molecules: 2, 1
- Central Metabolism: 2, 5
- Putative Transporters: 2, 1
- Glyoxylate and dicarboxylate metabolism: 2, 1
- Biomass and maintenance functions: 2, 3
- Gluconeogenesis: 2, 1
- Respiration: 2, 2
- IMP Biosynthesis: 1, 2
- Tryptophan metabolism: 1, 1
- Starch metabolism: 1, 1
- Phenylalanine, tyrosine and tryptophan biosynthesis: 1, 2
- Urea cycle/amino group metabolism: 1, 1
- Tetrahydrobiopterin: 1, 0
- Galactose metabolism: 1, 0
- Glycine, serine and threonine metabolism: 1, 0
- One carbon pool by folate: 1, 2
- Glycogen Metabolism: 1, 1
- Calvin cycle/Pentose phosphate pathway: 1, 0
- Glutathione metabolism: 1, 1
- Butanoate metabolism: 1, 3
- Terpenoid backbone biosynthesis: 1, 1
- Fatty acid synthesis: 1, 2
- Fatty acid elongation: 1, 2
- Laminarine Metabolism: 1, 1
- Starch and sucrose metabolism: 1, 1
- Channel-type facilitator: 1, 0
- Other: 1, 0
- Nitrite metabolism: 1, 1
- Homogentisate Pathway: 1, 1
- Redox Metabolism: 1, 1
- Vitamin B6 metabolism: 1, 1
- Pyridoxine Metabolism: 1, 1
- ATP-driven transport: 1, 0
- Raffinose Metabolism: 1, 1
- Cofactor Metabolism: 1, 0
- Oxidoreduction of electron transfer metabolites: 1, 0
- SUC transport: 1, 0
- Phosphate and sulfur: 1, 2
- Lipopolysaccharide biosynthesis: 1, 1
- Cofactor and Prosthetic Group Metabolism: 1, 2

Biomass reaction Biomass reaction: 0.000215957 10-Formyltetrahydrofolate + 0.497466 L-Alanine + 0.000215957 S-Adenosyl-L-methionine + 0.286451 L-Arginine + 0.233442 L-Asparagine + 0.233442 L-Aspartate + 52.4155 ATP + 0.00504062 Calcium + 0.00504062 Chloride + 0.000557809 Coenzyme A + 9.68419e-05 Co2+ + 0.129292 CTP + 0.000686609 Cu2+ + 0.0886878 L-Cysteine + 0.0253397 DATP + 0.0261638 DCTP + 0.0261638 DGTP + 0.0253397 DTTP + 0.000215957 Flavin adenine dinucleotide oxidized + 0.00650293 Fe2+ + 0.00756142 Fe3+ + 0.254849 L-Glutamine + 0.254849 L-Glutamate + 0.59329 Glycine + 0.208303 GTP + 47.0666 H2O + 0.0917461 L-Histidine + 0.281354 L-Isoleucine + 0.189029 Potassium + 0.436303 L-Leucine + 0.332324 L-Lysine + 0.148832 L-Methionine + 0.00840103 Magnesium + 0.000215957 5,10-Methylenetetrahydrofolate + 0.000669178 Mn2+ + 9.68419e-05 Menaquinol 8 + 0.00177318 Nicotinamide adenine dinucleotide + 0.000432883 Nicotinamide adenine dinucleotide phosphate + 0.179414 L-Phenylalanine + 0.214074 L-Proline + 0.000215957 Pyridoxal 5'-phosphate + 0.000215957 Riboflavin + 0.208977 L-Serine + 0.004201 Sulfate + 0.000215957 5,6,7,8-Tetrahydrofolate + 0.000215957 Thiamine diphosphate + 0.245675 L-Threonine + 0.0550478 L-Tryptophan + 0.133541 L-Tyrosine + 0.0968419 Undecaprenyl-diphospho-N-acetylmuramoyl-(N-acetylglucosamine)-L-ala-D-glu-meso-2,6-diaminopimeloyl-D-ala-D-ala + 0.139553 UTP + 0.409798 L-Valine + 0.000330231 Zinc => 52.2462 ADP + 52.2462 H+ + 52.242 Phosphate + 0.749462 Diphosphate